phosphatidylcholine biosynthesis II

Organism: Triticum urartu
Source: WheataCyc enzyme list, placed on PMN pathways by enzyme name (computationally predicted pathway/genome database)

Identifier: PWY4FS-2
Pathway class: Phosphatidylcholine Biosynthesis
Evidence in the reference record: experimental
References: PMID 11115895, 16666464, 16666397, 7998981

Summary (from the reference record of this pathway):
Phosphatidylcholine is one of the major constituents of membrane phospholipids (see superpathway of phospholipid biosynthesis II (plants)). The phosphatidylcholine biosynthetic pathways vary among different organisms. There are at least four alternative routes have been reported in plants. Two additional routes were reported in animals[PMID 438165] and bacteria[PMID 10858449]. 1) The Kennedy pathway (phosphatidylcholine biosynthesis I) depends on choline kinase and on the availability of choline. 2) The second pathway (depicted here) depends on three consecutive N-methylation steps that are carried out on phospho-bases, phosphoethanolamine, phospho-N-methylethanolamine, and phospho-N-dimethylethanolamine. 3) The third pathway (phosphatidylcholine biosynthesis III) depends on an initial N-methylation with phospho-base phosphoethanolamine, and followed by two downstream N-methylations on phosphatidyl-bases, phosphatidyl-N-methylethanolamine and phosphatidyl-N-dimethylethanolamine. In plants, phosphatidyl-N-methylethanolamine is believed to be derived from CDP-methylethanolamine, whereas in animals, it is a direct methylation product from phosphatidylethanolamine[PMID 438165]. 4) The forth pathway (phosphatidylcholine biosynthesis IV) depends on two N-methylations with phospho-base phosphoethanolamine and phospho-N-methylethanolamine, followed by a downstream N-methylation on phosphatidyl-base phosphatidyl-N-dimethylethanolamine. Radio tracer experiments with crude cell extracts suggested such a pathway in Lemna and carrot[PMID 16666464], but not in soybean. An Arabidopsis gene (AtNMT1) was isolated through functional complementation of a yeast mutant deficient in phosphatidylcholine. Assay of the AtNMT1 recombinant enzyme indicated that it catalyzes three sequential methylations of phosphoethanolamine to form phosphocholine[PMID 11115895].

Steps:
1. S-adenosyl-L-methionine + O-phosphoethanolamine => H+ + S-adenosyl-L-homocysteine + N-methylethanolamine phosphate (EC 2.1.1.103; 2.1.1.103-RXN)
   enzyme: phosphoethanolamine N-methyltransferase, encoded by TuG1812G0300003047.01, TuG1812G0100002716.01
2. S-adenosyl-L-methionine + N-methylethanolamine phosphate => H+ + N-dimethylethanolamine phosphate + S-adenosyl-L-homocysteine (EC 2.1.1.103; RXN-5642)
   no enzyme is linked to this step in the database
3. S-adenosyl-L-methionine + N-dimethylethanolamine phosphate => H+ + phosphocholine + S-adenosyl-L-homocysteine (EC 2.1.1.103; RXN-5643)
   no enzyme is linked to this step in the database
4. H+ + phosphocholine + CTP => CDP-choline + diphosphate (EC 2.7.7.15; 2.7.7.15-RXN)
   enzyme: CTP:phosphocholine cytidylyltransferase, encoded by TuG1812G0700002994.01, TuG1812G0600001628.01
5. a 1,2-diacyl-sn-glycerol + CDP-choline => a phosphatidylcholine + CMP + H+ (EC 2.7.8.2; RXN-5781)
   enzyme: diacylglycerol cholinephosphotransferase, encoded by TuG1812G0600000751.01, TuG1812G0700004118.01, TuG1812G0700005502.01, TuG1812G0700001762.01

Genes (8): TuG1812G0300003047.01, TuG1812G0100002716.01, TuG1812G0700002994.01, TuG1812G0600001628.01, TuG1812G0600000751.01, TuG1812G0700004118.01, TuG1812G0700005502.01, TuG1812G0700001762.01
